Glycerol degradation via glycerol kinase pathway in Polysphondylium violaceum

Class: Polyol metabolism. Proteins placed by automatic annotation (unreviewed entries).

Sub-pathway: sn-glycerol 3-phosphate from glycerol
Step 1 of 1: glycerol kinase (EC 2.7.1.30). Genes: CYY_004193 (A0A8J4V0I0)
  glycerol + ATP = sn-glycerol 3-phosphate + ADP + H(+) [RHEA:21644]

Not placed at a step:
Other members. Genes: CYY_009102 (A0A8J4PND1), CYY_000136 (A0A8J4UXF3)
